Ethanolamine degradation in Dethiosulfatibacter aminovorans DSM 17477

Class: Amine and polyamine degradation. Proteins placed by automatic annotation (unreviewed entries).

Member: ethanolamine ammonia-lyase (EC 4.3.1.7). Genes: eutB (SAMN02745751_01009, A0A1M6DQQ2), eutC (SAMN02745751_01008, A0A1M6DQY0)
  ethanolamine = acetaldehyde + NH4(+) [RHEA:15313]
